Tyrosine metabolism - Acetobacter tropicalis
KEGG pathway ato00350
Organism: Acetobacter tropicalis (Prokaryotes > Bacteria > Alphaproteobacteria > Acetobacter)
Projected from a reference pathway through KEGG orthologs, so not all of it need apply to this organism.
Class: Metabolism > Amino acid metabolism

## Reactions
L-Tyrosine <=> 3-(4-Hydroxyphenyl)pyruvate. L-Tyrosine + 2-Oxoglutarate <=> 3-(4-Hydroxyphenyl)pyruvate + L-Glutamate (R00734, EC 2.6.1.1, 2.6.1.9). Catalysed by aspartate aminotransferase: CIW82_08935, CIW82_08940, CIW82_15065; aspartate aminotransferase: CIW82_05405; histidinol-phosphate aminotransferase: CIW82_17890.
2-Hydroxy-5-carboxymethylmuconate semialdehyde <=> 5-Carboxymethyl-2-hydroxymuconate. 2-Hydroxy-5-carboxymethylmuconate semialdehyde + NAD+ + H2O <=> 5-Carboxymethyl-2-hydroxymuconate + NADH + H+ (R04418, EC 1.2.1.60). Catalysed by 5-carboxymethyl-2-hydroxymuconic-semialdehyde dehydrogenase: hpaE (CIW82_05275).
5-Carboxymethyl-2-hydroxymuconate <=> 5-Carboxy-2-oxohept-3-enedioate (R04379, EC 5.3.3.10). Catalysed by 5-carboxymethyl-2-hydroxymuconate isomerase: CIW82_05270.
3,4-Dihydroxy-L-phenylalanine => Dopamine. 3,4-Dihydroxy-L-phenylalanine <=> Dopamine + CO2 (R02080, EC 4.1.1.28). Catalysed by aromatic-L-amino-acid/L-tryptophan decarboxylase: ubiquinol.
3,4-Dihydroxyphenylacetaldehyde => 3,4-Dihydroxyphenylacetate. 3,4-Dihydroxyphenylacetaldehyde + NAD+ + H2O <=> 3,4-Dihydroxyphenylacetate + NADH + H+ (R03300, EC 1.2.1.39). Catalysed by phenylacetaldehyde dehydrogenase: CIW82_05155, CIW82_05320.
L-Tyrosine => Tyramine. L-Tyrosine <=> Tyramine + CO2 (R00736, EC 4.1.1.28). Catalysed by aromatic-L-amino-acid/L-tryptophan decarboxylase: ubiquinol.
Tyramine => 4-Hydroxyphenylacetaldehyde. Tyramine + H2O + Oxygen <=> 4-Hydroxyphenylacetaldehyde + Ammonia + Hydrogen peroxide (R02382, EC 1.4.3.4). Catalysed by monoamine oxidase: CIW82_01610.
4-Hydroxyphenylacetaldehyde <=> 4-Hydroxyphenylacetate. 4-Hydroxyphenylacetaldehyde + NAD+ + H2O <=> 4-Hydroxyphenylacetate + NADH + H+ (R02695, EC 1.2.1.39). Catalysed by phenylacetaldehyde dehydrogenase: CIW82_05155, CIW82_05320.
3-Fumarylpyruvate => Pyruvate + Fumarate. 3-Fumarylpyruvate + H2O <=> Fumarate + Pyruvate (R01085, EC 3.7.1.20). Catalysed by fumarylpyruvate hydrolase: CIW82_04275.
4-Hydroxyphenylacetate => 3,4-Dihydroxyphenylacetate. 4-Hydroxyphenylacetate + Oxygen + NADH + H+ <=> 3,4-Dihydroxyphenylacetate + NAD+ + H2O (R02698, EC 1.14.14.9). Catalysed by 4-hydroxyphenylacetate 3-monooxygenase: CIW82_05255.
2-Hydroxyhepta-2,4-dienedioate => 2,4-Dihydroxyhept-2-enedioate. 2-Hydroxyhepta-2,4-dienedioate + H2O <=> 2,4-Dihydroxyhept-2-enedioate (R06897, EC 4.2.1.-). Catalysed by 2-oxo-hept-3-ene-1,7-dioate hydratase: hpaH (CIW82_05295).
2,4-Dihydroxyhept-2-enedioate => Succinate semialdehyde. Succinate semialdehyde + Pyruvate <=> 2,4-Dihydroxyhept-2-enedioate (R01647, EC 4.1.2.52). Catalysed by 4-hydroxy-2-oxoheptanedioate aldolase: hpaI (CIW82_05300).
Succinate semialdehyde => Succinate. Succinate semialdehyde + NAD+ + H2O <=> Succinate + NADH + H+ (R00713, EC 1.2.1.16). Catalysed by succinate-semialdehyde dehydrogenase / glutarate-semialdehyde dehydrogenase: CIW82_01815, CIW82_04350, gabD (CIW82_05285), CIW82_07730, CIW82_08065, CIW82_14590.
Succinate semialdehyde => Succinate. Succinate semialdehyde + NADP+ + H2O <=> Succinate + NADPH + H+ (R00714, EC 1.2.1.16, 1.2.1.79). Catalysed by succinate-semialdehyde dehydrogenase / glutarate-semialdehyde dehydrogenase: CIW82_01815, CIW82_04350, gabD, CIW82_07730, CIW82_08065, CIW82_14590.
2-Oxohept-3-enedioate => 2,4-Dihydroxyhept-2-enedioate. 2-Oxohept-3-enedioate + H2O <=> 2,4-Dihydroxyhept-2-enedioate (R04132, EC 4.2.1.-). Catalysed by 2-oxo-hept-3-ene-1,7-dioate hydratase: hpaH.
Dopamine => 3,4-Dihydroxyphenylacetaldehyde. Dopamine + H2O + Oxygen <=> 3,4-Dihydroxyphenylacetaldehyde + Ammonia + Hydrogen peroxide (R04300, EC 1.4.3.4). Catalysed by monoamine oxidase: CIW82_01610.
3-Methoxytyramine => 3-Methoxy-4-hydroxyphenylacetaldehyde. 3-Methoxytyramine + H2O + Oxygen <=> 3-Methoxy-4-hydroxyphenylacetaldehyde + Hydrogen peroxide + Ammonia (R04890, EC 1.4.3.4). Catalysed by monoamine oxidase: CIW82_01610.
L-Noradrenaline => 3,4-Dihydroxymandelaldehyde. L-Noradrenaline + H2O + Oxygen <=> 3,4-Dihydroxymandelaldehyde + Ammonia + Hydrogen peroxide (R02532, EC 1.4.3.4). Catalysed by monoamine oxidase: CIW82_01610.
L-Normetanephrine => 3-Methoxy-4-hydroxyphenylglycolaldehyde. L-Normetanephrine + H2O + Oxygen <=> 3-Methoxy-4-hydroxyphenylglycolaldehyde + Ammonia + Hydrogen peroxide (R04893, EC 1.4.3.4). Catalysed by monoamine oxidase: CIW82_01610.
L-Adrenaline => 3,4-Dihydroxymandelaldehyde. L-Adrenaline + H2O + Oxygen <=> 3,4-Dihydroxymandelaldehyde + Methylamine + Hydrogen peroxide (R02919, EC 1.4.3.4). Catalysed by monoamine oxidase: CIW82_01610.
L-Metanephrine => 3-Methoxy-4-hydroxyphenylglycolaldehyde. L-Metanephrine + H2O + Oxygen <=> 3-Methoxy-4-hydroxyphenylglycolaldehyde + Hydrogen peroxide + Methylamine (R04894, EC 1.4.3.4). Catalysed by monoamine oxidase: CIW82_01610.
3-Hydroxyphenylacetate => 3,4-Dihydroxyphenylacetate. 3-Hydroxyphenylacetate + Oxygen + NADH + H+ <=> 3,4-Dihydroxyphenylacetate + NAD+ + H2O (R03299, EC 1.14.14.9). Catalysed by 4-hydroxyphenylacetate 3-monooxygenase: CIW82_05255.
3,4-Dihydroxyphenylethyleneglycol <=> 3,4-Dihydroxymandelaldehyde. 3,4-Dihydroxyphenylethyleneglycol + NAD+ <=> 3,4-Dihydroxymandelaldehyde + NADH + H+ (R04880, EC 1.1.1.1). Catalysed by S-(hydroxymethyl)glutathione dehydrogenase / alcohol dehydrogenase: CIW82_04970, CIW82_05570; alcohol dehydrogenase, propanol-preferring: CIW82_04355, CIW82_10935.

## Other genes on the map
CIW82_12415: cytochrome
